Tryptophan metabolism in Winogradskyella sp. PG-2
Subsystem of KBase model GCF_000828715.1, a genome-scale metabolic model of Winogradskyella sp. PG-2. It holds 8 reactions and 7 genes.
The model file names no subsystems; reactions are grouped by the subsystem or pathway that their identifiers have in BiGG, VMH, KEGG or MetaCyc, so a group may be only a fragment of its pathway.

- L-Tryptophan + H+ → CO2 + Tryptamine in the cytosol. L-Tryptophan decarboxy-lyase (EC 4.1.1.105, 4.1.1.28), encoded by WPG_RS09835.
- H+ + Indolepyruvate → CO2 + Indoleacetaldehyde in the cytosol. 3-(indol-3-yl)pyruvate carboxy-lyase [(2-indol-3-yl)acetaldehyde-forming] (EC 4.1.1.43, 4.1.1.74), encoded by WPG_RS09835.
- O2 + L-Tryptophan → N-Formylkynurenine in the cytosol. L-tryptophan:oxygen 2,3-oxidoreductase (decyclizing) (EC 1.13.11.11, 1.13.11.52), encoded by WPG_RS07780.
- H2O + N-Formylkynurenine ⇌ Formate + H+ + L-Kynurenine in the cytosol. N-Formyl-L-kynurenine amidohydrolase (EC 3.5.1.9), encoded by WPG_RS02240 and WPG_RS06935.
- NADPH + O2 + H+ + L-Kynurenine → H2O + NADP + 3-Hydroxy-L-kynurenine in the cytosol. L-Kynurenine,NADPH:oxygen oxidoreductase (3-hydroxylating) (EC 1.14.13.9), encoded by WPG_RS10025.
- H2O + 3-Hydroxy-L-kynurenine → L-Alanine + H+ + 3-Hydroxyanthranilate in the cytosol. 3-Hydroxy-L-kynurenine hydrolase (EC 3.7.1.3), encoded by WPG_RS10030.
- O2 + 3-Hydroxyanthranilate → H+ + 2-Amino-3-carboxymuconate semialdehyde in the cytosol. 3-Hydroxyanthranilate:oxygen 3,4-oxidoreductase (decyclizing) (EC 1.13.11.6), encoded by WPG_RS09980.
- 2-Amino-3-carboxymuconate semialdehyde → H2O + Quinolinate in the cytosol. rxn02989, encoded by WPG_RS09980.